A KEGG organism pathway
Organism: Hymenobacter aerilatus (Prokaryotes > Bacteria > Bacteroidota > Hymenobacter)
Genes are placed on KEGG's reference pathway by orthology. The organism may not use every step.

Reactions
- 3-Chloro-2-methyldienelactone => 3-Chloro-2-methylmaleylacetate. 3-Chloro-2-methyldienelactone + H2O <=> 3-Chloro-2-methylmaleylacetate (R09220, EC 3.1.1.45). Catalysed by carboxymethylenebutenolidase: MUN82_11090, MUN82_01470.
- 2-Chloro-5-methyl-cis-dienelactone => 2-Chloro-5-methylmaleylacetate. 2-Chloro-5-methyl-cis-dienelactone + H2O <=> 2-Chloro-5-methylmaleylacetate (R09222, EC 3.1.1.45). Catalysed by carboxymethylenebutenolidase: MUN82_11090, MUN82_01470.

The pathway described above: Toluene degradation - Hymenobacter aerilatus
KEGG pathway haei00623
Class: Metabolism > Xenobiotics biodegradation and metabolism
